# RNA processing > RNA modification > N6-threonylcarbamoylation > KEOPS/EKC threonylcarbamoyl-AMP synthase complex > component KAE1

Organism: Glycine max
Source: MapMan bin assignment (PLAZA 5.0)

Genes assigned to this bin (2):
- LOC100791556 (probable tRNA N6-adenosine threonylcarbamoyltransferase)
- LOC100780256 (probable tRNA N6-adenosine threonylcarbamoyltransferase)

Identifier: 16.5.2.2.1
Parent bin: RNA processing > RNA modification > N6-threonylcarbamoylation > KEOPS/EKC threonylcarbamoyl-AMP synthase complex
